# Protein modification > acetylation > NatC N-terminal acetylase complex > catalytic component NAA30

Organism: Trifolium pratense
Source: MapMan bin assignment (PLAZA 5.0)

Genes assigned to this bin (1):
- TPR.G15412

Identifier: 18.2.3.1
Parent bin: Protein modification > acetylation > NatC N-terminal acetylase complex
